Protein homeostasis > ubiquitin-proteasome system > ubiquitin-fold protein conjugation > Cullin-based ubiquitylation complexes > CUL4-DDB1 E3 ubiquitin ligase complexes > substrate adaptor activities > COP1-SPA substrate adaptor subcomplex
Carica papaya, MapMan bin assignment (PLAZA 5.0)

Identifier: 19.2.2.8.3.4.4
Parent bin: Protein homeostasis > ubiquitin-proteasome system > ubiquitin-fold protein conjugation > Cullin-based ubiquitylation complexes > CUL4-DDB1 E3 ubiquitin ligase complexes > substrate adaptor activities
Child terms with annotated genes: Protein homeostasis > ubiquitin-proteasome system > ubiquitin-fold protein conjugation > Cullin-based ubiquitylation complexes > CUL4-DDB1 E3 ubiquitin ligase complexes > substrate adaptor activities > COP1-SPA substrate adaptor subcomplex > component COP1 (2); Protein homeostasis > ubiquitin-proteasome system > ubiquitin-fold protein conjugation > Cullin-based ubiquitylation complexes > CUL4-DDB1 E3 ubiquitin ligase complexes > substrate adaptor activities > COP1-SPA substrate adaptor subcomplex > regulator component SPA (2)

Protein homeostasis > ubiquitin-proteasome system > ubiquitin-fold protein conjugation > Cullin-based ubiquitylation complexes > CUL4-DDB1 E3 ubiquitin ligase complexes > substrate adaptor activities > COP1-SPA substrate adaptor subcomplex > component COP1 (2):
Cpa.g.sc152.61, Cpa.g.sc970.1

Protein homeostasis > ubiquitin-proteasome system > ubiquitin-fold protein conjugation > Cullin-based ubiquitylation complexes > CUL4-DDB1 E3 ubiquitin ligase complexes > substrate adaptor activities > COP1-SPA substrate adaptor subcomplex > regulator component SPA (2):
Cpa.g.sc122.30, Cpa.g.sc80.65
